Myo-inositol degradation into acetyl-CoA in Paenibacillus algorifonticola

Class: Polyol metabolism. Proteins placed by automatic annotation (unreviewed entries).

Sub-pathway: acetyl-CoA from myo-inositol
Step 5 of 7: 5-dehydro-2-deoxygluconokinase (EC 2.7.1.92). Genes: iolC (SAMN04487969_101928, A0A1I1Z4Y4)
  5-dehydro-2-deoxy-D-gluconate + ATP = 6-phospho-5-dehydro-2-deoxy-D-gluconate + ADP + H(+) [RHEA:13497]
Step 7 of 7: methylmalonate-semialdehyde dehydrogenase (CoA acylating) (EC 1.2.1.27). Genes: iolA (SAMN04487969_101927, A0A1I1Z0N2)
  3-oxopropanoate + NAD(+) + CoA + H2O = hydrogencarbonate + acetyl-CoA + NADH + H(+) [RHEA:76615]
  2-methyl-3-oxopropanoate + NAD(+) + CoA + H2O = propanoyl-CoA + hydrogencarbonate + NADH + H(+) [RHEA:20804]
